Organism: Allomeiothermus silvanus DSM 9946. Proteins placed by automatic annotation (unreviewed entries).

Member: glycerol-3-phosphate dehydrogenase [NAD(P)(+)] (EC 1.1.1.94); glycerol-3-phosphate dehydrogenase (NAD(+)) (EC 1.1.1.8). Genes: gpsA (Mesil_2710, D7BC59)
  sn-glycerol 3-phosphate + NAD(+) = dihydroxyacetone phosphate + NADH + H(+) [RHEA:11092]
  sn-glycerol 3-phosphate + NADP(+) = dihydroxyacetone phosphate + NADPH + H(+) [RHEA:11096]

Pathway: glycerophospholipid metabolism (membrane lipid metabolism) in Allomeiothermus silvanus DSM 9946.
